Histidine biosynthesis in Pirellula staleyi DSM 6068

Genome GCF_000025185.1 (Planctomycetota); 10 of 11 orthologous groups present.

- PrsA, Phosphoribosylpyrophosphate synthetase (COG0462; EC 2.7.6.1): PSTA_RS13165 (WP_012911606.1, 318 aa)
- HisG, ATP phosphoribosyltransferase (COG0040; EC 2.4.2.17): PSTA_RS23160 (WP_012913602.1, 283 aa)
- HisI2, Phosphoribosyl-ATP pyrophosphohydrolase (COG0140; EC 3.6.1.31): PSTA_RS23165 (WP_012913603.1, 119 aa)
- HisI1, Phosphoribosyl-AMP cyclohydrolase (COG0139; EC 3.5.4.19): PSTA_RS26310 (WP_044183860.1, 146 aa)
- HisA, Phosphoribosylformimino-5-aminoimidazole carboxamide ribonucleotide (ProFAR) isomerase (COG0106; EC 5.3.1.16): PSTA_RS21775 (WP_012913326.1, 236 aa)
- HisF, Imidazole glycerol-phosphate, synthase subunit (COG0107; EC 4.3.2.10): PSTA_RS08540 (WP_012910681.1, 255 aa)
- HisH, Imidazole glycerol-phosphate synthase, glutamine amidotransferase subunit (COG0118; EC 4.3.2.10): PSTA_RS21780 (WP_012913327.1, 210 aa)
- HisB2, Imidazole glycerol-phosphate dehydratase (COG0131; EC 4.2.1.19): PSTA_RS21605 (WP_012913293.1, 198 aa)
- HIS2, Histidinol phosphatase, PHP family (COG1387; EC 3.1.3.15): PSTA_RS05015 (WP_012909961.1, 578 aa)
- HisD, Histidinol dehydrogenase (COG0141; EC 1.1.1.23): PSTA_RS21595 (WP_044182410.1, 451 aa)
Not found in this genome: HisB1/GmhB (COG0241)
